Prion diseases (SBML model, repository biomodels-net/path2models)

Organism: Homo sapiens
Annotated as: KEGG hsa05020

Model of “Prion diseases” in “Homo sapiens (human)”
Prion diseases, also termed transmissible spongiform encephalopathies (TSEs), are a group of fatal neurodegenerative diseases that affect humans and a number of other animal species. The etiology of these diseases is thought to be associated with the conversion of a normal protein, PrPC, into an infectious, pathogenic form, PrPSc. The conversion is induced by prion infections (for example, variant Creutzfeldt-Jakob disease (vCJD), iatrogenic CJD, Kuru), mutations (familial CJD, Gerstmann-Straussler-Scheinker syndrome, fatal familial insomnia (FFI)) or unknown factors (sporadic CJD (sCJD)), and is thought to occur after PrPC has reached the plasma membrane or is re-internalized for degradation. The PrPSc form shows greater protease resistance than PrPC and accumulates in affected individuals, often in the form of extracellular plaques. Pathways that may lead to neuronal death comprise oxidative stress, regulated activation of complement, ubiquitin-proteasome and endosomal-lysosomal systems, synaptic alterations and dendritic atrophy, corticosteroid response, and endoplasmic reticulum stress. In addition, the conformational transition could lead to the lost of a beneficial activity of the natively folded protein, PrPC.
Original Entry
KGML comment: “Creation date: Aug 24, 2009 16:43:52 +0900 (JST)”
KGML version was: 0.71

Compartments: Prion diseases (size 1)

Species
- PRNP: symbol qual_PRNP; KEGG hsa:5621; GeneID 5621; OMIM:176640; Ensembl ENSG00000171867; UniProt P04156 PRNP; UniProt Q53YK7; hgnc HGNC:9449. Original Kegg Entry Description for “PRNP, ASCR, CD230, CJD, GSS, MGC26679, PRIP, PrP, PrP27-30, PrP33-35C, PrPc, prion”: prion protein
- Endocytosis: symbol qual_Endocytosis; KEGG hsa04144; GO:0006897. Original Kegg Entry Endocytosis - Homo sapiens (human)
- Proteasome: symbol qual_Proteasome; KEGG hsa03050; GO:0000502. Original Kegg Entry Proteasome - Homo sapiens (human)
- Lysosome: symbol qual_Lysosome; KEGG hsa04142; GO:0005764. Original Kegg Entry Lysosome - Homo sapiens (human)
- NCAM: symbol qual_NCAM; KEGG hsa:4684; KEGG hsa:4685; GeneID 4684; GeneID 4685; OMIM:116930; OMIM:602040; Ensembl ENSG00000149294; Ensembl ENSG00000154654. Original Kegg Entry Description for “NCAM1, CD56, MSK39, NCAM”: neural cell adhesion molecule 1 Description for “NCAM2, MGC51008, NCAM21”: neural cell adhesion molecule 2
- LAMC1: symbol qual_LAMC1; KEGG hsa:3915; GeneID 3915; OMIM:150290; Ensembl ENSG00000135862; UniProt P11047 LAMC1; UniProt Q6NVY8; hgnc HGNC:6492. Original Kegg Entry Description for “LAMC1, LAMB2, MGC87297”: laminin, gamma 1 (formerly LAMB2)
- STIP1: symbol qual_STIP1; KEGG hsa:10963; GeneID 10963; OMIM:605063; Ensembl ENSG00000168439; UniProt P31948 STIP1; hgnc HGNC:11387. Original Kegg Entry Description for “STIP1, HOP, IEF-SSP-3521, P60, STI1, STI1L”: stress-induced-phosphoprotein 1
- PRK: symbol qual_PRK; KEGG hsa:5566; KEGG hsa:5567; KEGG hsa:5568; KEGG hsa:5613; GeneID 5566; GeneID 5567; GeneID 5568; GeneID 5613. Original Kegg Entry Description for “PRKACA, MGC102831, MGC48865, PKACA”: protein kinase, cAMP-dependent, catalytic, alpha (EC:2.7.11.11) Description for “PRKACB, DKFZp781I2452, MGC41879, MGC9320, PKACB”: protein kinase, cAMP-dependent, catalytic, beta (EC:2.7.11.11) Description for “PRKACG, KAPG, PKACg”: protein kinase, cAMP-dependent, catalytic, gamma (EC:2.7.11.11) Description for “PRKX, PKX1”: protein kinase, X-linked (EC:2.7.11.1)
- cAMP: symbol qual_cAMP; KEGG C00575; CHEBI:17489. Original Kegg Entry cAMP All given names: 3',5'-Cyclic AMP Cyclic adenylic acid Cyclic AMP Adenosine 3',5'-phosphate Adenosine 3',5'-cyclic phosphate cAMP Formula: C10H12N5O6P
- SOD1: symbol qual_SOD1; KEGG hsa:6647; GeneID 6647; OMIM:147450; Ensembl ENSG00000142168; UniProt P00441 SOD1; hgnc HGNC:11179; EC 1.15.1.1. Original Kegg Entry Description for “SOD1, ALS, ALS1, IPOA, SOD, hSod1, homodimer”: superoxide dismutase 1, soluble
- BAX: symbol qual_BAX; KEGG hsa:581; GeneID 581; OMIM:600040; Ensembl ENSG00000087088; UniProt Q07812 BAX; hgnc HGNC:959. Original Kegg Entry Description for “BAX, BCL2L4”: BCL2-associated X protein
- C1Q: symbol qual_C1Q; KEGG hsa:712; KEGG hsa:713; KEGG hsa:714; GeneID 712; GeneID 713; GeneID 714; OMIM:120550; OMIM:120570. Original Kegg Entry Description for “C1QA”: complement component 1, q subcomponent, A chain Description for “C1QB”: complement component 1, q subcomponent, B chain Description for “C1QC, C1Q-C, C1QG, FLJ27103”: complement component 1, q subcomponent, C chain
- Complement and coagulation cascades: symbol qual_Complement_and_coagulation_cascades; KEGG hsa04610. Original Kegg Entry Complement and coagulation cascades - Homo sapiens (human)
- FYN: symbol qual_FYN; KEGG hsa:2534; GeneID 2534; OMIM:137025; Ensembl ENSG00000010810; UniProt P06241 FYN; UniProt E1P556; hgnc HGNC:4037; EC 2.7.10.2. Original Kegg Entry Description for “FYN, MGC45350, SLK, SYN, p59-FYN”: FYN oncogene related to SRC, FGR, YES (EC:2.7.10.2)
- Apoptosis: symbol qual_Apoptosis; KEGG hsa04210; GO:0006915. Original Kegg Entry Apoptosis - Homo sapiens (human)
- Regulation of autophagy: symbol qual_Regulation_of_autophagy; KEGG hsa04140; GO:0006914. Original Kegg Entry Regulation of autophagy - Homo sapiens (human)
- MAP2K: symbol qual_MAP2K; KEGG hsa:5604; KEGG hsa:5605; GeneID 5604; GeneID 5605; OMIM:176872; OMIM:601263; Ensembl ENSG00000169032; Ensembl ENSG00000126934. Original Kegg Entry Description for “MAP2K1, MAPKK1, MEK1, MKK1, PRKMK1”: mitogen-activated protein kinase kinase 1 (EC:2.7.12.2) Description for “MAP2K2, FLJ26075, MAPKK2, MEK2, MKK2, PRKMK2”: mitogen-activated protein kinase kinase 2 (EC:2.7.12.2)
- MAPK: symbol qual_MAPK; KEGG hsa:5594; KEGG hsa:5595; GeneID 5594; GeneID 5595; OMIM:176948; OMIM:601795; Ensembl ENSG00000100030; Ensembl ENSG00000102882. Original Kegg Entry Description for “MAPK1, ERK, ERK2, ERT1, MAPK2, P42MAPK, PRKM1, PRKM2, p38, p40, p41, p41mapk”: mitogen-activated protein kinase 1 Description for “MAPK3, ERK-1, ERK1, ERT2, HS44KDAP, HUMKER1A, MGC20180, P44ERK1, P44MAPK, PRKM3, p44-ERK1, p44-MAPK”: mitogen-activated protein kinase 3
- ELK1: symbol qual_ELK1; KEGG hsa:2002; GeneID 2002; OMIM:311040; Ensembl ENSG00000126767; UniProt P19419 ELK1; hgnc HGNC:3321. Original Kegg Entry Description for “ELK1”: ELK1, member of ETS oncogene family
- EGR1: symbol qual_EGR1; KEGG hsa:1958; GeneID 1958; OMIM:128990; Ensembl ENSG00000120738; UniProt P18146 EGR1; UniProt Q546S1; hgnc HGNC:3238. Original Kegg Entry Description for “EGR1, AT225, G0S30, KROX-24, NGFI-A, TIS8, ZIF-268, ZNF225”: early growth response 1
- CCL5: symbol qual_CCL5; KEGG hsa:6352; GeneID 6352; OMIM:187011; Ensembl ENSG00000161570; UniProt P13501 CCL5; UniProt D0EI67; hgnc HGNC:10632. Original Kegg Entry Description for “CCL5, D17S136E, MGC17164, RANTES, SCYA5, SISd, TCP228”: chemokine (C-C motif) ligand 5
- IL1: symbol qual_IL1; KEGG hsa:3552; KEGG hsa:3553; GeneID 3552; GeneID 3553; OMIM:147760; OMIM:147720; Ensembl ENSG00000115008; Ensembl ENSG00000125538. Original Kegg Entry Description for “IL1A, IL-1A, IL1, IL1-ALPHA, IL1F1”: interleukin 1, alpha Description for “IL1B, IL-1, IL1-BETA, IL1F2”: interleukin 1, beta
- IL6: symbol qual_IL6; KEGG hsa:3569; GeneID 3569; OMIM:147620; Ensembl ENSG00000136244; UniProt P05231 IL6; UniProt B4DVM1; UniProt Q75MH2; hgnc HGNC:6018. Original Kegg Entry Description for “IL6, BSF2, HGF, HSF, IFNB2, IL-6”: interleukin 6 (interferon, beta 2)
- NOTCH1: symbol qual_NOTCH1; KEGG hsa:4851; GeneID 4851; OMIM:190198; Ensembl ENSG00000148400; UniProt P46531 NOTCH1; hgnc HGNC:7881. Original Kegg Entry Description for “NOTCH1, TAN1, hN1”: notch 1
- Notch signaling pathway: symbol qual_Notch_signaling_pathway; KEGG hsa04330; GO:0007219. Original Kegg Entry Notch signaling pathway - Homo sapiens (human)
- H2O2: symbol qual_H2O2; KEGG C00027; CHEBI:16240. Original Kegg Entry Oxydol All given names: Hydrogen peroxide H2O2 Oxydol Formula: H2O2
- HSPA1A: symbol qual_HSPA1A; KEGG hsa:3303; GeneID 3303; OMIM:140550; Ensembl ENSG00000204389; UniProt P08107 HSPA1A; UniProt A8K5I0; UniProt B3KTT5; hgnc HGNC:5232. Original Kegg Entry Description for “HSPA1A, FLJ54303, FLJ54370, FLJ54392, FLJ54408, FLJ75127, HSP70-1, HSP70-1A, HSP70I, HSP72, HSPA1, HSPA1B”: heat shock 70kDa protein 1A
- Corticosterone: symbol qual_Corticosterone; KEGG C02140; CHEBI:16827. Original Kegg Entry Reichstein's substance H All given names: Corticosterone 11beta,21-Dihydroxy-4-pregnene-3,20-dione Kendall's compound B Reichstein's substance H Formula: C21H30O4
- C8A: symbol qual_C8A; KEGG hsa:727; KEGG hsa:729; KEGG hsa:730; KEGG hsa:731; KEGG hsa:732; KEGG hsa:733; KEGG hsa:735; GeneID 727. Original Kegg Entry Description for “C5, CPAMD4, FLJ17816, FLJ17822, MGC142298”: complement component 5 Description for “C6”: complement component 6 Description for “C7”: complement component 7 Description for “C8A”: complement component 8, alpha polypeptide Description for “C8B, MGC163447”: complement component 8, beta polypeptide Description for “C8G, C8C, MGC142186”: complement component 8, gamma polypeptide Description for “C9”: complement component 9
- HSPA5: symbol qual_HSPA5; KEGG hsa:3309; GeneID 3309; OMIM:138120; Ensembl ENSG00000044574; UniProt P11021 HSPA5; hgnc HGNC:5238. Original Kegg Entry Description for “HSPA5, BIP, FLJ26106, GRP78, MIF2”: heat shock 70kDa protein 5 (glucose-regulated protein, 78kDa)
- undefined: symbol qual_undefined; KEGG hsa:5621. Original Kegg Entry This species is a group, consisting of 2 components: PRNP PRNP

Logical rules
- PRNP: 
   inputs: PRNP (regulates)
- PRNP: 
   inputs: PRNP (regulates)
- undefined: 
   inputs: undefined (regulates)
- HSPA5: 
   inputs: PRNP (regulates)
- NCAM: 
   inputs: PRNP (regulates)
- LAMC1: 
   inputs: PRNP (regulates)
- STIP1: 
   inputs: PRNP (activates)
- FYN: 
   inputs: PRNP (activates)
- MAPK: 
   inputs: MAP2K (activates)
- ELK1: 
   inputs: MAPK (activates)
- EGR1: 
   inputs: ELK1 (activates)
- CCL5: 
   inputs: EGR1 (activates)
- MAP2K: 
   inputs: PRNP (activates)
- NOTCH1: 
   inputs: PRNP (activates)
- SOD1: 
   inputs: PRNP (activates)
- BAX: 
   inputs: PRNP (inhibits)
- cAMP: 
   inputs: STIP1 (activates)
- PRK: 
   inputs: cAMP (activates)
- undefined: 
   inputs: undefined (regulates)